Purine nucleoside salvage in Sphingobacterium detergens

Class: Purine metabolism. Proteins placed by automatic annotation (unreviewed entries).

Other members. Genes: DFQ12_3609 (A0A420AYN5)
